Organism: Zea mays CML69
Source: MaizeGDB_E2P2_CML69 E2P2 pathway table (computationally predicted pathway/genome database)

Reaction steps:
1. choline + dioxygen + 2 reduced ferredoxin [iron-sulfur] cluster + 2 H+ => betaine aldehyde hydrate + H2O + 2 oxidized ferredoxin [iron-sulfur] cluster (EC 1.14.15.7)
   enzyme: choline monooxygenase, encoded by Zm00020ab277330
2. betaine aldehyde hydrate <=> betaine aldehyde + H2O (spontaneous)
3. betaine aldehyde + NAD+ + H2O => 2 H+ + glycine betaine + NADH (EC 1.2.1.8)
   enzyme: betaine-aldehyde dehydrogenase, encoded by Zm00020ab042510, Zm00020ab130660, Zm00020ab181130, Zm00020ab193660, Zm00020ab431870

Genes (6): Zm00020ab277330, Zm00020ab042510, Zm00020ab130660, Zm00020ab181130, Zm00020ab193660, Zm00020ab431870

Pathway name: glycine betaine biosynthesis III (plants)

Identifier: PWY1F-353
Synonyms: glycine betaine biosynthesis
Pathway class: Betaine Biosynthesis
Linked pathways: choline -> choline biosynthesis I
Evidence in the reference record: computational

Summary (from the reference record of this pathway):
General background Glycine betaine (N,N,N-trimethylglycine) is a very efficient osmolyte found in a wide range of bacteria and plants, where it is accumulated at high cytoplasmic concentrations in response to osmotic stress, to act as an osmoprotectant. In addition to its osmoprotectant activity, glycine betaine is also a potent protectant against mutagenic compounds [PMID 12730887, 15802867] and radiation-induced damage [PMID 12841603]. Glycine betaine can either be taken up directly from the environment, or synthesized. A common biosynthesis pathway for glycine betaine is from choline, utilizing a two-step pathway with betaine aldehyde as intermediate. This pathway is conserved in bacteria and plants, but shows divergence in the enzymes involved. Gram-negative bacteria, Gram-positive bacteria and higher plants all use a betaine aldehyde dehydrogenase (EC 1.2.1.8) to catalyze the conversion of betaine aldehyde to glycine betaine. The choline-to-betaine aldehyde reaction, however, is divergent: Gram-negative bacteria such as E. coli, Pseudomonas aeruginosa, and Synorhizobium meliloti utilize a choline dehydrogenase (EC 1.1.99.1) (see glycine betaine biosynthesis I (Gram-negative bacteria)), Gram-positive bacteria, such as Bacillus subtilis, use an alcohol dehydrogenase (EC 1.1.1.1) (see glycine betaine biosynthesis II (Gram-positive bacteria)), while high plants use a choline monooxygenase (EC 1.14.15.7) (this pathway). Certain Gram-positive bacteria, such as Arthrobacter pascens and Arthrobacter globiformis, as well as the fungus Cylindrocarpon didymun, use yet another enzyme to catalyze this conversion: they use a soluble choline oxidase that catalyzes both steps (see choline degradation II). There exists at least one more variation for the synthesis of glycine betaine, which is found in several halotolerant bacteria. The pathway was found in Halorhodospira halochloris (previously known as Ectothiorhodospira halochloris) and several other organisms, which synthesize glycine betaine from glycine through a series of methylation reactions [PMID 10896953] (see glycine betaine biosynthesis IV (from glycine)). However, since methylation reactions are among the most energy-consuming processes in nature (the regeneration of one active methyl group of S-adenosylmethionine costs the cell 12 ATP equivalents), it is not surprising that this pathway is less common. About this pathway Glycine betain biosynthesis in plants differs from that in bacteria and animal. Plants convert choline to betaine aldehyde by the activity of choline monooxygenase, a Rieske type iron-sulfur-containing enzyme, whereas bacteria and animals catalyze this reaction utilizing either choline dehydrogenase or choline oxidase. The two enzymes of this pathway have been characterized in plants including spinach and sugar beet. Arabidopsis is generally considered a non-glycine betaine accumulating plant [PMID 12192001], yet data suggests the endogenous glycine betaine level can be induced by cold acclimation and water stress [PMID 11378169].
